Polypeptide chain elongation in Mycolicibacterium vaccae ATCC 25954

Class: Protein biosynthesis. Proteins placed by automatic annotation (unreviewed entries).

Other members. Genes: efp (MVAC_26944, K0UQX7)
